A KEGG organism pathway
Organism: Gluconobacter sphaericus (Prokaryotes > Bacteria > Alphaproteobacteria > Gluconobacter)
The steps and any description are KEGG's general ones. This genome's genes are matched to them by orthology.

Reaction sequence 1 (genes listed for only part of it):
Step 1: Pyruvate => (R)-2-Methylmalate. Reaction R07399. No gene is listed for this step.
Step 2: (R)-2-Methylmalate <=> 2-Methylmaleate. (R)-2-Methylmalate <=> 2-Methylmaleate + H2O (R03896, EC 4.2.1.35). Catalysed by 3-isopropylmalate/(R)-2-methylmalate dehydratase large subunit: leuC (IGS75_01155); 3-isopropylmalate/(R)-2-methylmalate dehydratase small subunit: leuD (IGS75_01150).
Step 3: 2-Methylmaleate <=> D-erythro-3-Methylmalate. 2-Methylmaleate + H2O <=> D-erythro-3-Methylmalate (R03898, EC 4.2.1.35). Catalysed by 3-isopropylmalate/(R)-2-methylmalate dehydratase large subunit: leuC; 3-isopropylmalate/(R)-2-methylmalate dehydratase small subunit: leuD.
Step 4: D-erythro-3-Methylmalate <=> 2-Oxobutanoate. 2-Oxobutanoate + CO2 + NADH + H+ <=> D-erythro-3-Methylmalate + NAD+ (R00994, EC 1.1.1.85). Catalysed by 3-isopropylmalate dehydrogenase: leuB (IGS75_01145).

Further reactions:
  Pyruvate => (S)-2-Acetolactate. (S)-2-Acetolactate + CO2 <=> 2 Pyruvate (R00226, EC 2.2.1.6). Catalysed by acetolactate synthase I/II/III large subunit: ilvB (IGS75_06100); acetolactate synthase I/III small subunit: ilvN (IGS75_06105).

Compounds on the reference map, across all species:
Pyruvate; Acetyl-CoA; L-Glutamate; 2-Oxoglutarate; Acetate; Glyoxylate; Propanoyl-CoA; 2-Oxobutanoate; cis-Aconitate; Itaconate; Itaconyl-CoA; 4-Methylene-L-glutamate; (R)-Acetoin; (3S)-Citramalyl-CoA; 4-Methylene-L-glutamine; Mesaconate; 2-Methylmaleate; trans-Aconitate; (R)-2-Methylmalate; (S)-2-Methylmalate; 2-Hydroxyglutarate; Propanoyl phosphate; L-threo-3-Methylaspartate; (S)-2-Acetolactate; L-erythro-3-Methylmalyl-CoA; 2-Methylfumaryl-CoA; L-threo-3-Methylmalate; Methyloxaloacetate; D-threo-3-Methylmalate; D-erythro-3-Methylmalate; Parapyruvate; 4-Hydroxy-4-methylglutamate; 4-Methylene-2-oxoglutarate; 4-Methyl-L-glutamate; 2-Hydroxyparaconate

Name of this pathway: C5-Branched dibasic acid metabolism - Gluconobacter sphaericus
KEGG pathway gsp00660
Class: Metabolism > Carbohydrate metabolism

Related pathways:
  Glycolysis / Gluconeogenesis; Citrate cycle (TCA cycle); Alanine, aspartate and glutamate metabolism; Valine, leucine and isoleucine biosynthesis; Pyruvate metabolism; Propanoate metabolism; Nicotinate and nicotinamide metabolism
